# External stimuli response > pathogen > defense mechanisms > systemic acquired resistance (SAR) > NPR1-interactive transcription factor (TGA)

Organism: Triticum turgidum
Source: MapMan bin assignment (PLAZA 5.0)

Genes assigned to this bin (10):
TRITD3Bv1G096780, TRITD4Bv1G112190, TRITD7Bv1G047420, TRITD7Av1G071350, TRITD2Av1G025180, TRITD3Bv1G186890, TRITD3Av1G097090, TRITD4Av1G063650, TRITD3Av1G206330, TRITD2Bv1G032690

Identifier: 26.9.3.1.2
Parent bin: External stimuli response > pathogen > defense mechanisms > systemic acquired resistance (SAR)
